Organism: Carpinus fangiana
Source: MapMan bin assignment (PLAZA 5.0)

Genes assigned to this bin (2):
- Cfa001676
- Cfa022006

MapMan bin: Vesicle trafficking > post-Golgi trafficking > vesicle tethering > HOPS/CORVET tethering complexes > component VPS33
Identifier: 22.3.4.9.4
Parent bin: Vesicle trafficking > post-Golgi trafficking > vesicle tethering > HOPS/CORVET tethering complexes
